Siroheme biosynthesis in Zunongwangia atlantica 22II14-10F7

Class: Porphyrin-containing compound metabolism. Proteins placed by automatic annotation (unreviewed entries).

Sub-pathway: sirohydrochlorin from precorrin-2
Step 1 of 1: precorrin-2 dehydrogenase (EC 1.3.1.76). Genes: IIF7_00340 (A0A1Y1T7Z2)
  precorrin-2 + NAD(+) = sirohydrochlorin + NADH + 2 H(+) [RHEA:15613]
